5-phospho-alpha-D-ribose 1-diphosphate biosynthesis in Geodermatophilus poikilotrophus

Class: Metabolic intermediate biosynthesis. Proteins placed by automatic annotation (unreviewed entries).

Sub-pathway: 5-phospho-alpha-D-ribose 1-diphosphate from D-ribose 5-phosphate (route I)
Step 1 of 1: ribose-phosphate diphosphokinase (EC 2.7.6.1). Genes: prs (SAMN04488546_2444, A0A1I0EKM4)
  D-ribose 5-phosphate + ATP = 5-phospho-alpha-D-ribose 1-diphosphate + AMP + H(+) [RHEA:15609]
